# RNA biosynthesis > RNA polymerase II-dependent transcription > transcription termination > R-loop removal > ribonuclease (RNH1)

Organism: Manihot esculenta
Source: MapMan bin assignment (MapMan store resource 540)

Genes assigned to this bin (2):
- manes.15g104700
- manes.17g124700

Identifier: 15.3.6.2.2
Parent bin: RNA biosynthesis > RNA polymerase II-dependent transcription > transcription termination > R-loop removal
